IMP biosynthesis via de novo pathway in Aspergillus thermomutatus

Class: Purine metabolism. Proteins placed by automatic annotation (unreviewed entries).

Sub-pathway: 5-amino-1-(5-phospho-D-ribosyl)imidazole from N(2)-formyl-N(1)-(5-phospho-D-ribosyl)glycinamide
Step 1 of 2: phosphoribosylformylglycinamidine synthase (EC 6.3.5.3). Genes: CDV56_107788 (A0A397H2P0)
  N(2)-formyl-N(1)-(5-phospho-beta-D-ribosyl)glycinamide + L-glutamine + ATP + H2O = 2-formamido-N(1)-(5-O-phospho-beta-D-ribosyl)acetamidine + L-glutamate + ADP + phosphate + H(+) [RHEA:17129]

Sub-pathway: 5-amino-1-(5-phospho-D-ribosyl)imidazole-4-carboxylate from 5-amino-1-(5-phospho-D-ribosyl)imidazole (carboxylase route)
Step 1 of 1: phosphoribosylaminoimidazole carboxylase (EC 4.1.1.21). Genes: CDV56_109352 (A0A397HYZ5)
  5-amino-1-(5-phospho-D-ribosyl)imidazole-4-carboxylate + H(+) = 5-amino-1-(5-phospho-beta-D-ribosyl)imidazole + CO2 [RHEA:10792]

Sub-pathway: 5-amino-1-(5-phospho-D-ribosyl)imidazole-4-carboxamide from 5-amino-1-(5-phospho-D-ribosyl)imidazole-4-carboxylate
Step 2 of 2: adenylosuccinate lyase (EC 4.3.2.2). Genes: ADE13 (CDV56_106600, A0A397GNQ2)
  (2S)-2-[5-amino-1-(5-phospho-beta-D-ribosyl)imidazole-4-carboxamido]succinate = 5-amino-1-(5-phospho-beta-D-ribosyl)imidazole-4-carboxamide + fumarate [RHEA:23920]
  N(6)-(1,2-dicarboxyethyl)-AMP = fumarate + AMP [RHEA:16853]

Sub-pathway: IMP from 5-formamido-1-(5-phospho-D-ribosyl)imidazole-4-carboxamide
Step 1 of 1: IMP cyclohydrolase (EC 3.5.4.10); phosphoribosylaminoimidazolecarboxamide formyltransferase (EC 2.1.2.3). Genes: ADE17 (CDV56_102074, A0A397H847)
  IMP + H2O = 5-formamido-1-(5-phospho-D-ribosyl)imidazole-4-carboxamide [RHEA:18445]
  (6R)-10-formyltetrahydrofolate + 5-amino-1-(5-phospho-beta-D-ribosyl)imidazole-4-carboxamide = 5-formamido-1-(5-phospho-D-ribosyl)imidazole-4-carboxamide + (6S)-5,6,7,8-tetrahydrofolate [RHEA:22192]

Sub-pathway: N(1)-(5-phospho-D-ribosyl)glycinamide from 5-phospho-alpha-D-ribose 1-diphosphate
Step 1 of 2: amidophosphoribosyltransferase (EC 2.4.2.14). Genes: CDV56_103225 (A0A397GEF8)
  5-phospho-beta-D-ribosylamine + L-glutamate + diphosphate = 5-phospho-alpha-D-ribose 1-diphosphate + L-glutamine + H2O [RHEA:14905]

Not placed at a step:
Other members. Genes: CDV56_101107 (A0A397G0T3), ADE1 (CDV56_107627, A0A397H6U3)
